A KEGG organism pathway
Organism: Helicobacter apodemus (Prokaryotes > Bacteria > Campylobacterota > Helicobacter)
Genes are placed on KEGG's reference pathway by orthology. The organism may not use every step.
Only part of this genome's gene assignments is listed here.

## Reaction sequence 1 (genes listed for only part of it)
1. Ammonia => L-Glutamine. ATP + L-Glutamate + Ammonia <=> ADP + Orthophosphate + L-Glutamine (R00253, EC 6.3.1.2). Catalysed by glutamine synthetase: glnA (CDV25_04210).
2. L-Glutamine => Carbamoyl phosphate. 2 ATP + L-Glutamine + HCO3- + H2O <=> 2 ADP + Orthophosphate + L-Glutamate + Carbamoyl phosphate (R00575, EC 6.3.5.5). Catalysed by carbamoyl-phosphate synthase large subunit: carB (CDV25_00800).
3. Carbamoyl phosphate => L-Citrulline. Carbamoyl phosphate + L-Ornithine <=> Orthophosphate + L-Citrulline (R01398, EC 2.1.3.3). Catalysed by ornithine carbamoyltransferase: argF (CDV25_04655).
4. L-Citrulline => N-(L-Arginino)succinate. Reaction R01954.
5. N-(L-Arginino)succinate => L-Arginine. N-(L-Arginino)succinate <=> Fumarate + L-Arginine (R01086, EC 4.3.2.1). Catalysed by argininosuccinate lyase: argH (CDV25_04190).
6. L-Arginine => CO2 + Ammonia. Reaction R13308.

## Further reactions
* N-Acetyl-L-glutamate => N-Acetyl-L-glutamate 5-phosphate. ATP + N-Acetyl-L-glutamate <=> ADP + N-Acetyl-L-glutamate 5-phosphate (R02649, EC 2.7.2.8). Catalysed by acetylglutamate kinase: argB (CDV25_07045).
* L-Glutamine => Ammonia. L-Glutamine + H2O <=> L-Glutamate + Ammonia (R00256, EC 6.3.5.5). Catalysed by carbamoyl-phosphate synthase large subunit: carB.
* 2-Oxoglutarate => L-Glutamate. L-Aspartate + 2-Oxoglutarate <=> Oxaloacetate + L-Glutamate (R00355, EC 2.6.1.1). Catalysed by aspartate aminotransferase: CDV25_02840.

This pathway is Arginine biosynthesis - Helicobacter apodemus.
KEGG pathway had00220
Class: Metabolism > Amino acid metabolism

## Modules complete in this genome
* Ornithine biosynthesis, glutamate => ornithine (M00028)
